Organism: Macaca mulatta

Receptors in cell-cell communication lists:
CD320: listed by ConnectomeDB2025; inferred from the human pair; PMID 27411955
LRP2: listed by ConnectomeDB2025; inferred from the human pair; PMID 8710919

Ligand: TCN2